aerobic respiration -- electron donors reaction list

Organism: Sorghum bicolor
Source: SorghumCyc 1.0.1 (computationally predicted pathway/genome database)

Reaction steps:
1. ubiquinone-8 + NADH => ubiquinol-8 + NAD+ (EC 1.6.5.3; NADH-DEHYDROG-A-RXN)
   enzyme: NAD(P)H-dependent oxidoreductase, putative, encoded by Sb03g017411.1 (SB03G017411.1), Sb03g020190.1 (SB03G020190.1)
   enzyme: transparent testa 12 protein, putative, encoded by Sb02g034720.1 (SB02G034720.1)
   enzyme: NADH dehydrogenase (ubiquinone), encoded by Sb0012s002110.1 (SB0012S002110.1), Sb10g029500.2 (SB10G029500.2), Sb10g029500.1 (SB10G029500.1), Sb10g006950.1 (SB10G006950.1), Sb10g002840.2 (SB10G002840.2), Sb10g002840.1 (SB10G002840.1), Sb10g000840.1 (SB10G000840.1), Sb10g000830.1 (SB10G000830.1), Sb10g000770.1 (SB10G000770.1), Sb10g000710.1 (SB10G000710.1), Sb09g025020.1 (SB09G025020.1), Sb09g024200.1 (SB09G024200.1), Sb09g020200.1 (SB09G020200.1), Sb09g000800.1 (SB09G000800.1), Sb09g000790.1 (SB09G000790.1), Sb09g000780.1 (SB09G000780.1), Sb09g000770.1 (SB09G000770.1), Sb09g000760.2 (SB09G000760.2), Sb09g000760.1 (SB09G000760.1), Sb09g000740.1 (SB09G000740.1), Sb08g005385.1 (SB08G005385.1), Sb08g001220.1 (SB08G001220.1), Sb07g023970.1 (SB07G023970.1), Sb06g033810.1 (SB06G033810.1), Sb06g033770.1 (SB06G033770.1), Sb06g021920.1 (SB06G021920.1), Sb06g016460.1 (SB06G016460.1), Sb05g007230.1 (SB05G007230.1), Sb05g000706.1 (SB05G000706.1), Sb05g000690.1 (SB05G000690.1), Sb04g034330.1 (SB04G034330.1), Sb04g030670.1 (SB04G030670.1), Sb04g030650.1 (SB04G030650.1), Sb04g001020.1 (SB04G001020.1), Sb04g000490.1 (SB04G000490.1), Sb04g000470.1 (SB04G000470.1), Sb04g000450.1 (SB04G000450.1), Sb03g037390.1 (SB03G037390.1), Sb03g024550.1 (SB03G024550.1), Sb03g012300.1 (SB03G012300.1), Sb03g008060.1 (SB03G008060.1), Sb03g003750.1 (SB03G003750.1), Sb02g037780.1 (SB02G037780.1), Sb02g035050.1 (SB02G035050.1), Sb02g035040.1 (SB02G035040.1), Sb02g025210.1 (SB02G025210.1), Sb02g025200.1 (SB02G025200.1), Sb02g025190.2 (SB02G025190.2), Sb02g025190.1 (SB02G025190.1), Sb02g010130.1 (SB02G010130.1), Sb01g046960.1 (SB01G046960.1), Sb01g046240.1 (SB01G046240.1), Sb01g038290.1 (SB01G038290.1), Sb01g033670.1 (SB01G033670.1), Sb01g033660.1 (SB01G033660.1), Sb01g032270.1 (SB01G032270.1), Sb01g028100.1 (SB01G028100.1), Sb01g026580.1 (SB01G026580.1), Sb01g026546.1 (SB01G026546.1), Sb01g014050.1 (SB01G014050.1), Sb01g014035.1 (SB01G014035.1), Sb01g014010.1 (SB01G014010.1), Sb01g006640.2 (SB01G006640.2), Sb01g006640.1 (SB01G006640.1)
   enzyme: NADH dehydrogenase I subunit N, putative, expressed, encoded by Sb03g041820.1 (SB03G041820.1)
   enzyme: potassium transporter 13, putative, expressed, encoded by Sb06g014930.1 (SB06G014930.1), Sb04g021210.1 (SB04G021210.1)
2. a quinone + L-lactate => a hydroquinone + pyruvate (EC 1.1.5; L-LACTDEHYDROGFMN-RXN)
   no enzyme is linked to this step in the database
3. an acceptor + D-lactate => a reduced acceptor + pyruvate (EC 1.1.2.4; DLACTDEHYDROGFAD-RXN)
   no enzyme is linked to this step in the database
4. a ubiquinone + succinate => a ubiquinol + fumarate (EC 1.3.5.1; SUCCINATE-DEHYDROGENASE-(UBIQUINONE)-RXN)
   no enzyme is linked to this step in the database
5. sn-glycerol-3-phosphate + ubiquinone-8 => dihydroxy-acetone-phosphate + ubiquinol-8 (EC 1.1.99.5; GLYC3PDEHYDROG-RXN)
   enzyme: unnamed (annotated "THISYN-PWY"), encoded by Sb03g007040.1 (SB03G007040.1), Sb03g007050.1 (SB03G007050.1), Sb03g007060.1 (SB03G007060.1), Sb03g013290.1 (SB03G013290.1), Sb03g013540.1 (SB03G013540.1), Sb03g013540.2 (SB03G013540.2), Sb03g041470.1 (SB03G041470.1), Sb01g009200.1 (SB01G009200.1), Sb01g009210.1 (SB01G009210.1), Sb01g009220.1 (SB01G009220.1), Sb10g026430.1 (SB10G026430.1), Sb10g026430.2 (SB10G026430.2), Sb10g026430.3 (SB10G026430.3), Sb10g028910.1 (SB10G028910.1), Sb10g028910.2 (SB10G028910.2), Sb09g004430.1 (SB09G004430.1), Sb09g004610.1 (SB09G004610.1), Sb08g022900.1 (SB08G022900.1), Sb07g001090.1 (SB07G001090.1), Sb07g006420.1 (SB07G006420.1), Sb06g027880.1 (SB06G027880.1), Sb06g027890.1 (SB06G027890.1), Sb06g034240.1 (SB06G034240.1), Sb04g005050.1 (SB04G005050.1), Sb04g009360.1 (SB04G009360.1)
   enzyme: sarcosine oxidase, putative, expressed, encoded by Sb03g013000.1 (SB03G013000.1), Sb02g028900.1 (SB02G028900.1)
   enzyme: lycopene epsilon cyclase, chloroplast precursor, putative, expressed, encoded by Sb03g026020.1 (SB03G026020.1)
   enzyme: unnamed (annotated "CAROTENOID-PWY"), encoded by Sb03g026030.1 (SB03G026030.1), Sb02g012380.1 (SB02G012380.1), Sb02g012390.1 (SB02G012390.1), Sb02g032680.1 (SB02G032680.1), Sb10g004400.1 (SB10G004400.1), Sb10g006130.1 (SB10G006130.1), Sb10g022690.1 (SB10G022690.1), Sb01g029800.1 (SB01G029800.1), Sb01g029800.2 (SB01G029800.2), Sb01g032290.1 (SB01G032290.1), Sb06g017260.1 (SB06G017260.1), Sb04g003695.1 (SB04G003695.1), Sb04g007620.1 (SB04G007620.1), Sb04g007630.1 (SB04G007630.1), Sb04g032440.1 (SB04G032440.1), Sb04g032450.1 (SB04G032450.1), Sb04g035360.1 (SB04G035360.1), Sb04g035393.1 (SB04G035393.1)
   enzyme: L-2-hydroxyglutarate dehydrogenase, mitochondrial precursor, putative, expressed, encoded by Sb03g037590.1 (SB03G037590.1)
   enzyme: flavin monoxygenase-like protein floozy, putative, encoded by Sb02g000940.1 (SB02G000940.1)
   enzyme: FAD dependent oxidoreductase, putative, expressed, encoded by Sb01g006160.1 (SB01G006160.1), Sb08g020230.1 (SB08G020230.1)
   enzyme: glycerol-3-phosphate dehydrogenase (NAD+) activity, encoded by Sb09g024310.1 (SB09G024310.1), Sb06g033200.2 (SB06G033200.2), Sb06g033200.1 (SB06G033200.1), Sb04g000590.1 (SB04G000590.1), Sb03g047310.1 (SB03G047310.1), Sb03g045390.1 (SB03G045390.1), Sb03g037280.1 (SB03G037280.1), Sb02g020850.1 (SB02G020850.1), Sb02g006800.1 (SB02G006800.1)
   enzyme: mycolic acid methyl transferase-like protein, putative, encoded by Sb01g031690.1 (SB01G031690.1)
   enzyme: glycerol-3-phosphate dehydrogenase, mitochondrial precursor, putative, expressed, encoded by Sb06g003053.1 (SB06G003053.1)
   enzyme: FAD binding protein, putative, expressed, encoded by Sb04g004300.1 (SB04G004300.1)

Genes (230): Sb03g017411.1, Sb03g020190.1, Sb02g034720.1, Sb0012s002110.1, Sb10g029500.2, Sb10g029500.1, Sb10g006950.1, Sb10g002840.2, Sb10g002840.1, Sb10g000840.1, Sb10g000830.1, Sb10g000770.1, Sb10g000710.1, Sb09g025020.1, Sb09g024200.1, Sb09g020200.1, Sb09g000800.1, Sb09g000790.1, Sb09g000780.1, Sb09g000770.1, Sb09g000760.2, Sb09g000760.1, Sb09g000740.1, Sb08g005385.1, Sb08g001220.1, Sb07g023970.1, Sb06g033810.1, Sb06g033770.1, Sb06g021920.1, Sb06g016460.1, Sb05g007230.1, Sb05g000706.1, Sb05g000690.1, Sb04g034330.1, Sb04g030670.1, Sb04g030650.1, Sb04g001020.1, Sb04g000490.1, Sb04g000470.1, Sb04g000450.1, Sb03g041820.1, Sb03g037390.1, Sb03g024550.1, Sb03g012300.1, Sb03g008060.1, Sb03g003750.1, Sb02g037780.1, Sb02g035050.1, Sb02g035040.1, Sb02g025210.1, Sb02g025200.1, Sb02g025190.2, Sb02g025190.1, Sb02g010130.1, Sb01g046960.1, Sb01g046240.1, Sb01g038290.1, Sb01g033670.1, Sb01g033660.1, Sb01g032270.1, Sb01g028100.1, Sb01g026580.1, Sb01g026546.1, Sb01g014050.1, Sb01g014035.1, Sb01g014010.1, Sb01g006640.2, Sb01g006640.1, Sb06g014930.1, Sb04g021210.1, Sb03g007040.1, Sb03g007050.1, Sb03g007060.1, Sb03g013000.1, Sb03g013290.1, Sb03g013540.1, Sb03g013540.2, Sb03g026020.1, Sb03g026030.1, Sb03g037590.1, Sb03g041470.1, Sb02g000940.1, Sb02g012380.1, Sb02g012390.1, Sb02g028900.1, Sb02g032680.1, Sb01g006160.1, Sb09g024310.1, Sb01g009200.1, Sb01g009210.1, Sb06g033200.2, Sb06g033200.1, Sb01g009220.1, Sb04g000590.1, Sb03g047310.1, Sb03g045390.1, Sb03g037280.1, Sb02g020850.1, Sb02g006800.1, Sb10g004400.1, Sb10g006130.1, Sb10g022690.1, Sb10g026430.1, Sb10g026430.2, Sb10g026430.3, Sb10g028910.1, Sb10g028910.2, Sb09g004430.1, Sb09g004610.1, Sb01g029800.1, Sb01g029800.2, Sb08g020230.1, Sb08g022900.1, Sb07g001090.1, Sb07g006420.1, Sb01g031690.1, Sb06g003053.1, Sb01g032290.1, Sb06g017260.1, Sb06g027880.1, Sb06g027890.1, Sb06g034240.1, Sb04g003695.1, Sb04g004300.1, Sb04g005050.1, Sb04g007620.1, Sb04g007630.1, Sb04g009360.1, Sb04g032440.1, Sb04g032450.1, Sb04g035360.1, Sb04g035393.1, Sb01g006490.1, Sb02g023310.1, Sb02g002570.2, Sb02g002570.1, Sb07g002070.2, Sb07g002070.1, Sb10g000940.1, Sb10g008595.1, Sb10g009770.1, Sb10g022490.1, Sb10g024660.1, Sb10g024940.1, Sb10g025690.1, Sb10g025700.1, Sb10g026960.1, Sb09g007197.1, Sb09g012611.1, Sb09g026580.1, Sb08g004730.1, Sb08g020770.1, Sb07g002330.1, Sb07g004170.1, Sb07g004170.2, Sb07g006000.1, Sb07g008825.1, Sb07g016310.1, Sb07g022685.1, Sb07g024530.1, Sb07g027710.1, Sb07g028570.1, Sb06g014950.1, Sb06g014960.1, Sb06g025770.1, Sb06g027200.1, Sb06g028130.1, Sb06g028380.1, Sb06g030330.1, Sb05g005240.1, Sb05g021040.1, Sb04g015751.1, Sb04g022500.1, Sb04g023665.1, Sb04g029030.1, Sb04g029560.1, Sb04g029560.2, Sb04g029570.1, Sb04g029570.2, Sb04g031100.1, Sb04g036080.1, Sb03g015020.1, Sb03g015030.1, Sb03g017461.1, Sb03g017600.1, Sb03g017630.1, Sb03g020131.1, Sb03g020160.1, Sb03g020180.1, Sb03g020185.1, Sb03g020186.1, Sb03g020200.1, Sb03g020210.1, Sb03g020225.1, Sb03g020227.1, Sb03g033090.1, Sb03g034595.1, Sb03g038470.1, Sb03g039445.1, Sb03g044780.1, Sb03g044790.1, Sb03g045180.1, Sb02g000340.1, Sb02g011240.1, Sb02g017700.1, Sb02g023620.1, Sb02g026170.1, Sb02g028970.1, Sb02g032065.1, Sb02g032530.1, Sb02g034330.1, Sb02g041180.1, Sb02g041180.2, Sb02g041180.3, Sb02g042430.1, Sb02g042930.1, Sb01g008070.1, Sb01g009540.1, Sb01g010170.1, Sb01g010210.1, Sb01g015970.1, Sb01g015990.1, Sb01g016000.1, Sb01g016010.1, Sb01g027790.1, Sb01g027790.2, Sb01g036050.1, Sb01g041650.1, Sb01g048410.1, Sb01g049000.1

Identifier: AERESPDON-PWY
Pathway class: Aerobic
Expected taxonomic range: Eukaryota; Bacteria; Archaea
Evidence: computational
